Disease: acromesomelic dysplasia 4
Species: Mus musculus
Database: Rat Genome Database disease ontology annotations
Description: An acromesomelic dysplasia that is characterized by disproportionate short stature due to mesomelic shortening of the limbs and that has material basis in homozygous mutation in the PRKG2 gene on chromosome 4q21.
Identifier: DOID:0081238
Synonyms: AMD4
Parent terms: is a autosomal recessive disease; is a acromesomelic dysplasia
Evidence codes: ISO sequence orthology

Genes annotated directly (3):
- Polr3k (polymerase (RNA) III (DNA directed) polypeptide K): ISO from ClinVar PMID:25741868
- Prkg2 (protein kinase, cGMP-dependent, type II): ISO from OMIM; ISO from ClinVar PMID:25741868
- Sdr42e1 (short chain dehydrogenase/reductase family 42E, member 1): ISO from ClinVar PMID:25741868
